A KEGG organism pathway
Organism: Acetobacter senegalensis (Prokaryotes > Bacteria > Alphaproteobacteria > Acetobacter)
Genes are placed on KEGG's reference pathway by orthology. The organism may not use every step.

## Genes
rpsA (ASN_1555): small subunit ribosomal protein S1 [K02945]
rpsB (ASN_668): small subunit ribosomal protein S2 [K02967]
rpsC (ASN_224): small subunit ribosomal protein S3 [K02982]
rpsD (ASN_97): small subunit ribosomal protein S4 [K02986]
rpsE (ASN_213): small subunit ribosomal protein S5 [K02988]
rpsF (ASN_160): small subunit ribosomal protein S6 [K02990]
rpsG (ASN_233): 30S ribosomal protein S7 [K02992]
rpsH (ASN_216): small subunit ribosomal protein S8 [K02994]
rpsI (ASN_1175): small subunit ribosomal protein S9 [K02996]
rpsJ (ASN_231): small subunit ribosomal protein S10 [K02946]
rpsK (ASN_207): 30S ribosomal protein S11 [K02948]
rpsL (ASN_234): small subunit ribosomal protein S12 [K02950]
rpsM (ASN_208): small subunit ribosomal protein S13 [K02952]
rpsN (ASN_217): small subunit ribosomal protein S14 [K02954]
rpsO (ASN_1128): small subunit ribosomal protein S15 [K02956]
rpsP (ASN_3007): small subunit ribosomal protein S16 [K02959]
rpsQ (ASN_221): small subunit ribosomal protein S17 [K02961]
rpsR (ASN_159): small subunit ribosomal protein S18 [K02963]
rpsS (ASN_226): small subunit ribosomal protein S19 [K02965]
rpsT (ASN_3615): small subunit ribosomal protein S20 [K02968]
rpsU (ASN_3015): small subunit ribosomal protein S21 [K02970]
rplA (ASN_240): large subunit ribosomal protein L1 [K02863]
rplB (ASN_227): large subunit ribosomal protein L2 [K02886]
rplC (ASN_230): large subunit ribosomal protein L3 [K02906]
rplD (ASN_229): large subunit ribosomal protein L4 [K02926]
rplE (ASN_218): large subunit ribosomal protein L5 [K02931]
rplF (ASN_215): large subunit ribosomal protein L6 [K02933]
rplL (ASN_238): large subunit ribosomal protein L7/L12 [K02935]
rplI (ASN_158): large subunit ribosomal protein L9 [K02939]
rplJ (ASN_239): large subunit ribosomal protein L10 [K02864]
rplK (ASN_241): large subunit ribosomal protein L11 [K02867]
rplM (ASN_1176): large subunit ribosomal protein L13 [K02871]
rplN (ASN_220): large subunit ribosomal protein L14 [K02874]
rplO (ASN_211): large subunit ribosomal protein L15 [K02876]
rplP (ASN_223): large subunit ribosomal protein L16 [K02878]
rplQ (ASN_205): 50S ribosomal protein L17P [K02879]
rplR (ASN_214): large subunit ribosomal protein L18 [K02881]
rplS (ASN_3010): large subunit ribosomal protein L19 [K02884]
rplT (ASN_115): large subunit ribosomal protein L20 [K02887]
rplU (ASN_589): large subunit ribosomal protein L21 [K02888]
rplV (ASN_225): large subunit ribosomal protein L22 [K02890]
rplW (ASN_228): large subunit ribosomal protein L23 [K02892]
rplX (ASN_219): large subunit ribosomal protein L24 [K02895]
rplY (ASN_2029): large subunit ribosomal protein L25 [K02897]
rpmA (ASN_590): large subunit ribosomal protein L27 [K02899]
rpmB (ASN_3059): large subunit ribosomal protein L28 [K02902]
rpmC (ASN_222): 50S ribosomal protein L29 [K02904]
rpmD (ASN_212): large subunit ribosomal protein L30 [K02907]
rpmE (ASN_77): rpmE; [K02909]
rpmF (ASN_3023): large subunit ribosomal protein L32 [K02911]
rpmG (ASN_3768): ribosomal protein L33 [K02913]
rpmH (ASN_2869): large subunit ribosomal protein L34 [K02914]
rpmI (ASN_116): large subunit ribosomal protein L35 [K02916]
ASN_2217: hypothetical protein predicted by Glimmer/Critica [K02919]
16S_rRNA (ASN_58): RNA [K01977]
16S_rRNA (ASN_52): RNA [K01977]
16S_rRNA (ASN_2): RNA [K01977]
16S_rRNA (ASN_9): RNA [K01977]
23S_rRNA (ASN_26): RNA [K01980]
23S_rRNA (ASN_34): RNA [K01980]
23S_rRNA (ASN_53): RNA [K01980]
23S_rRNA (ASN_38): RNA [K01980]

The pathway described above: Ribosome - Acetobacter senegalensis
KEGG pathway asz03010
Class: Genetic Information Processing > Translation
